DNA replication - Flavobacterium sediminilitoris
KEGG pathway fsd03030
Organism: Flavobacterium sediminilitoris (Prokaryotes > Bacteria > Bacteroidota > Flavobacterium)
Genes are placed on KEGG's reference pathway by orthology. The organism may not use every step.
Class: Genetic Information Processing > Replication and repair

Genes
LXD69_10565: 3'-5' exonuclease [K02342; EC 2.7.7.7]
LXD69_14370: 3'-5' exonuclease [K02342; EC 2.7.7.7]
LXD69_16245: GIY-YIG nuclease family protein [K02342; EC 2.7.7.7]
dnaE (LXD69_03775): DNA polymerase III subunit alpha [K02337; EC 2.7.7.7]
dnaX (LXD69_14760): DNA polymerase III subunit gamma/tau [K02343; EC 2.7.7.7]
LXD69_05160: DNA polymerase III subunit delta' [K02341; EC 2.7.7.7]
holA (LXD69_14315): DNA polymerase III subunit delta [K02340; EC 2.7.7.7]
dnaN (LXD69_11830): DNA polymerase III subunit beta [K02338; EC 2.7.7.7]
dnaB (LXD69_10940): replicative DNA helicase [K02314; EC 5.6.2.3]
dnaG (LXD69_02265): DNA primase [K02316; EC 2.7.7.101]
dnaG (LXD69_07150): DNA primase [K02316; EC 2.7.7.101]
dnaG (LXD69_10060): DNA primase [K02316; EC 2.7.7.101]
ssb (LXD69_03225): single-stranded DNA-binding protein [K03111]
ssb (LXD69_05695): single-stranded DNA-binding protein [K03111]
LXD69_06130: ribonuclease HI [K03469; EC 3.1.26.4]
LXD69_09150: ribonuclease HII [K03470; EC 3.1.26.4]
polA (LXD69_07580): DNA polymerase I [K02335; EC 2.7.7.7]
ligA (LXD69_11075): NAD-dependent DNA ligase LigA [K01972; EC 6.5.1.2]
